Complex: Predicted complex ATXN3-IFITM5-POMZP3-TOMM20L
Organism: Homo sapiens
Complex Portal accession: CPX-15711

Components:
- IFITM5 (Interferon-induced transmembrane protein 5, UniProt A6NNB3)
- ATXN3 (Ataxin-3, UniProt P54252)
- POMZP3 (POM121 and ZP3 fusion protein, UniProt Q6PJE2)
- TOMM20L (TOMM20-like protein 1, UniProt Q6UXN7)

hu.MAP: huMAP3_15162.1
Evidence: machine learning method evidence used in automatic assertion (ECO:0008004)